L-histidine degradation into L-glutamate in Strigamia maritima

Class: Amino-acid degradation. Proteins placed by automatic annotation (unreviewed entries).

Sub-pathway: N-formimidoyl-L-glutamate from L-histidine
Step 1 of 3: histidine ammonia-lyase (EC 4.3.1.3). Genes: SMAR000018 (T1IGS0)
  L-histidine = trans-urocanate + NH4(+) [RHEA:21232]
Step 2 of 3: urocanate hydratase (EC 4.2.1.49). Genes: SMAR009866 (T1J844)
  4-imidazolone-5-propanoate = trans-urocanate + H2O [RHEA:13101]
Step 3 of 3: imidazolonepropionase (EC 3.5.2.7). Genes: SMAR011865 (T1JDI3)
  4-imidazolone-5-propanoate + H2O = N-formimidoyl-L-glutamate [RHEA:23660]

Not placed at a step:
Other members. Genes: SMAR013227 (T1JH96)
